Photosynthesis > carbon dioxide-bicarbonate interconversion > alpha-type carbonic anhydrase
Daucus carota, MapMan bin assignment (PLAZA 5.0)

Identifier: 1.5.1
Parent bin: Photosynthesis > carbon dioxide-bicarbonate interconversion

Genes assigned to this bin (8):
- DCAR_013393
- DCAR_020807
- DCAR_009114
- DCAR_020806
- DCAR_009116
- DCAR_009119
- DCAR_009309
- DCAR_007756
